L-phenylalanine biosynthesis in Fuscibacter oryzae

Class: Amino-acid biosynthesis. Proteins placed by automatic annotation (unreviewed entries).

Sub-pathway: phenylpyruvate from prephenate
Step 1 of 1: prephenate dehydratase (EC 4.2.1.51). Genes: JI744_00455 (A0A8J7MMN0)
  prephenate + H(+) = 3-phenylpyruvate + CO2 + H2O [RHEA:21648]
